NR2F2: predicted functional interactions
Reactome functional interaction network. Organism: Homo sapiens.

- NR2F2 has a predicted functional interaction (classifier score) with BCL11A (0.91), NR2F1 (0.92), NR2F6 (0.88), TNF (0.88).